Hexose metabolism in Pseudopedobacter saltans DSM 12145

Class: Carbohydrate metabolism. Proteins placed by automatic annotation (unreviewed entries).

Member: aldose 1-epimerase (EC 5.1.3.3). Genes: Pedsa_3061 (F0SA36), Pedsa_3430 (F0SDI1), Pedsa_3431 (F0SDI2)
  alpha-D-glucose = beta-D-glucose [RHEA:10264]
